MapMan bin: Chromatin organisation > post-translational histone modification > histone deacetylation > HD1 histone deacetylase family > class-II histone deacetylase
Species: Selaginella moellendorffii
Database: MapMan bin assignment (PLAZA 5.0)
Identifier: 12.3.2.1.2
Parent bin: Chromatin organisation > post-translational histone modification > histone deacetylation > HD1 histone deacetylase family

Genes assigned to this bin (6):
SMO118G0445, SMO203G0267, SMO232G0082, SMO241G0020, SMO241G0029, SMO356G0044
